Pathway: Novobiocin biosynthesis - Sodalis ligni
KEGG pathway slig00401
Organism: Sodalis ligni (Prokaryotes > Bacteria > Enterobacteria > Sodalis)
Projected from a reference pathway through KEGG orthologs, so not all of it need apply to this organism.
Class: Metabolism > Biosynthesis of other secondary metabolites

## Reactions
* L-Tyrosine <=> 3-(4-Hydroxyphenyl)pyruvate. L-Tyrosine + 2-Oxoglutarate <=> 3-(4-Hydroxyphenyl)pyruvate + L-Glutamate (R00734, EC 2.6.1.1, 2.6.1.57, 2.6.1.9). Catalysed by aspartate aminotransferase: GTU79_04740; aspartate aminotransferase: GTU79_08545; histidinol-phosphate aminotransferase: hisC (GTU79_18215); aromatic-amino-acid transaminase: GTU79_27825.
* Prephenate => 3-(4-Hydroxyphenyl)pyruvate. Prephenate + NAD+ <=> 3-(4-Hydroxyphenyl)pyruvate + CO2 + NADH + H+ (R01728, EC 1.3.1.12). Catalysed by chorismate mutase / prephenate dehydrogenase: tyrA (GTU79_22320).
